Menaquinone biosynthesis in Thauera chlorobenzoica

Class: Quinol/quinone metabolism. Proteins placed by automatic annotation (unreviewed entries).

Sub-pathway: menaquinol from 1,4-dihydroxy-2-naphthoate
Step 2 of 2: demethylmenaquinone methyltransferase (EC 2.1.1.163); 2-methoxy-6-polyprenyl-1,4-benzoquinol methylase (EC 2.1.1.201). Genes: ubiE (Tchl_0129, A0A1H5X029)
  a 2-demethylmenaquinol + S-adenosyl-L-methionine = a menaquinol + S-adenosyl-L-homocysteine + H(+) [RHEA:42640]
  a 2-methoxy-6-(all-trans-polyprenyl)benzene-1,4-diol + S-adenosyl-L-methionine = a 5-methoxy-2-methyl-3-(all-trans-polyprenyl)benzene-1,4-diol + S-adenosyl-L-homocysteine + H(+) [RHEA:28286]

Not placed at a step:
Other members. Genes: Tchl_1266 (A0A1H5T337)
